Central Metabolism in Asticcacaulis excentricus CB 48
Subsystem of EMBL GEMs Asticcacaulis excentricus CB 48, a genome-scale metabolic model of Asticcacaulis excentricus CB 48. It holds 4 reactions and 5 genes.
The model file names no subsystems; reactions are grouped by the subsystem or pathway that their identifiers have in BiGG, VMH, KEGG or MetaCyc, so a group may be only a fragment of its pathway.

1. Inositol 2-dehydrogenase (INS2D), EC 1.1.1.18
   Myo-Inositol + Nicotinamide adenine dinucleotide => H+ + Nicotinamide adenine dinucleotide - reduced + 2-Inosose  (cytosol)
   Genes: WP_013478788.1 or WP_013481020.1

2. 3-oxoacid CoA-transferase (Succinyl-CoA: acetoacetate) (OCOAT1), EC 2.8.3.5
   Acetoacetate + Succinyl-CoA => Acetoacetyl-CoA + Succinate  (cytosol)
   Genes: WP_013479020.1 or (WP_013479020.1 and WP_013479021.1)

3. Fumarate reductase / succinate dehydrogenase (irreversible) (periplasmic, membrane potential dissipating) (FRD2rpp)
   Menaquinone 8 [cytosol] + Succinate [cytosol] + 2 H+ [periplasm] => Fumarate [cytosol] + 2 H+ [cytosol] + Menaquinol 8 [cytosol]

4. Pyruvate,phosphate dikinase. (PPDK), EC 2.7.9.1
   ATP + Phosphate + Pyruvate => AMP + H+ + Phosphoenolpyruvate + Diphosphate  (cytosol)
   Genes: WP_013480575.1